Glutathione metabolism - Metamycoplasma hyosynoviae
KEGG pathway mhyv00480
Organism: Metamycoplasma hyosynoviae (Prokaryotes > Bacteria > Mycoplasmatota > Metamycoplasma)
The steps and any description are KEGG's general ones. This genome's genes are matched to them by orthology.
Class: Metabolism > Metabolism of other amino acids

Reactions:
- Cys-Gly => Glycine + L-Cysteine. Cys-Gly + H2O <=> L-Cysteine + Glycine (R00899, EC 3.4.11.1). Catalysed by leucyl aminopeptidase: MHSN_00555, MHSN_00560.
- R-S-Cysteinylglycine => S-Substituted L-cysteine + Glycine. R-S-Cysteinylglycine + H2O <=> S-Substituted L-cysteine + Glycine (R04951, EC 3.4.11.1). Catalysed by leucyl aminopeptidase: MHSN_00555, MHSN_00560.
